Tyrosine metabolism in Butyricicoccus pullicaecorum 1 2
Subsystem of AGORA2 Butyricicoccus pullicaecorum 1 2, a genome-scale metabolic model of Butyricicoccus pullicaecorum 1 2, version 2.01. It holds 6 reactions and 13 genes.

reaction | equation | compartment | EC | gene rule | PMID
34DHOXPEGOX: 3, 4-Dihydroxyphenylethyleneglycol:NAD+ Oxidoreductase | 3,4-Dihydroxymandelaldehyde + H+ + NADH ⇌ 3,4-Dihydroxyphenylethyleneglycol + NAD+ | cytosol | 1.1.1.1 | g.31101.CDS.2073 or g.31101.CDS.1692 or g.31101.CDS.1759 or g.31101.CDS.2320 | -
L_AROND: Arogenate dehydrogenase (NAD+) | L-Arogenate + NAD+ ⇌ CO2 + NADH + L-tyrosine | cytosol | 1.3.1.43 | 1203606.4.2584_24.peg | -
2IMZS: 2-iminoacetate synthase | S-Adenosyl-L-methionine + NADPH + L-tyrosine ⇌ 5-Deoxyadenosine + H+ + Iminoglycine + L-methionine + NADP+ + p-Cresol | cytosol | - | 1203606.4.721.peg or 1203606.4.870.peg | -
TYRTA: Tyrosine Transaminase | 2-Oxoglutarate + L-tyrosine ⇌ 3-(4-hydroxyphenyl)pyruvate + L-glutamate | cytosol | 2.6.1.1, 2.6.1.5, 2.6.1.57, 2.6.1.9 | 1203606.4.415_21.peg or 1203606.4.450_20.peg or 1203606.4.490_21.peg or 1203606.4.650_16_21.peg or 1203606.4.650_16_21.peg or 1203606.4.848_21.peg | -
PPND: prephenate dehydrogenase | NAD+ + Prephenate → 3-(4-hydroxyphenyl)pyruvate + CO2 + NADH | cytosol | 1.3.1.12 | 1203606.4.2584_24.peg | -
PPND2: PrephenateNADP+ oxidoreductase(decarboxylating) | NADP+ + Prephenate → 3-(4-hydroxyphenyl)pyruvate + CO2 + NADPH | cytosol | 1.3.1.13 | g.31101.CDS.2969 | -